Organism: Solanum lycopersicum
Source: TomatoCyc table of 20230103 (computationally predicted pathway/genome database)

Steps:
1. gibberellin A12 + 2-oxoglutarate + dioxygen => gibberellin A14 + succinate + CO2 (EC 1.14.11)
   no enzyme is linked to this step in the database
2. gibberellin A14 + dioxygen + 2-oxoglutarate => gibberellin A37 + CO2 + succinate (EC 1.14.11)
   enzyme: (gibberellin-14), 2-oxoglutarate:oxygen oxidoreductase, encoded by Solyc10g161030.1
3. gibberellin A15 (open lactone form) + 2-oxoglutarate + dioxygen => gibberellin A37 + succinate + CO2 (EC 1.14.11)
   no enzyme is linked to this step in the database
4. gibberellin A37 + 2-oxoglutarate + dioxygen => gibberellin A36 + succinate + CO2 + H2O (EC 1.14.11)
   no enzyme is linked to this step in the database
   follows step 2
5. gibberellin A36 + dioxygen + 2-oxoglutarate + NADP+ => gibberellin A4 + succinate + 2 CO2 + NADPH (EC 1.14.11)
   enzyme: (gibberellin-36), 2-oxoglutarate:oxygen oxidoreductase, encoded by Solyc10g161030.1

Genes (1): Solyc10g161030

The pathway described above is: gibberellin biosynthesis II (early C-3 hydroxylation)

Identifier: PWY-5036
Pathway class: Gibberellin biosynthesis
Linked pathways: gibberellin A15 (open lactone form) -> gibberellin biosynthesis I (non C-3, non C-13 hydroxylation); gibberellin A12 -> gibberellin A12 biosynthesis
Evidence in the reference record: experimental
References: PMID 2236013

Summary (from the reference record of this pathway):
General information: At the time of this review, 136 fully characterized gibberellins (starting with GA1 [PMID 5638147]) have been identified in more than a hundred vascular plant species, seven bacteria and seven fungi [PMID 11986764]. Of these gibberellins only a few have biological activity. Many of the GAs identified early in the history of the discovery of these hormones are the ones which possess the highest biological activity. These include GA1, GA3, GA4, GA5, GA6 and GA7. GA1 is the most active GA for stem elongation in Zea mays and Pisum sativum, while GA4 is the most active GA in Cucurbitaceae and in Arabidopsis thaliana. GA3 (gibberellic acid), on the other hand, has been identified in more than 40 plants and is the major GA in the fungus Gibberella fujikuroi. GA3 is used commercially to promote seed germination, stem elongation and fruit growth. In Lolium, GA5 and GA6 have been shown to enhance flowering, whilst GA1 and GA4 enhanced stem elongation [PMID 12475622]. Gibberellins are diterpenes which, in higher plants, are synthesized in the plastids from glyceraldehyde-3-phosphate and pyruvate via the isopentenyl diphosphate (IPP). They all have either 19 or 20 carbon units grouped into either four or five ring systems (see C20 skeleton and C19 skeleton, respectively). The fifth ring is a lactone ring. GAs containing a tetracyclic ent-gibberellane structure (C20 skeleton) are called C20-GAs, whereas GAs containing a pentacyclic 20-nor-ent-gibberellane structure (C19 skeleton) are called C19-GAs. C20-GAs do not usually have biological activity but can be metabolized to active C19-GAs (note that not all C19-GAs are bioactive). Gibberellins are believed to be synthesized in young tissues of the shoot and also the developing seed. It is uncertain whether young root tissues also produce gibberellins. There is also some evidence that leaves may be the source of some biosynthesis. Active gibberellins show many physiological effects, each depending on the type of gibberellin present as well as the species of plant. Some of the physiological processes stimulated by gibberellins are: i) stimulation of stem elongation by stimulating cell division and elongation, ii) stimulation of bolting/flowering in response to long days, iii) interruption of seed dormancy in plants requiring stratification or light to induce germination, iv) stimulation of enzyme production (α-amylases) in germinating cereal grains for mobilization of seed reserves, v) induction of maleness in dioecious flowers (sex expression), vi) parthenocarpic (seedless) fruit development, and vii) delay of senescence in leaves and citrus fruits. Certain commercial chemicals which are used to stunt growth do so in part because they block the synthesis of gibberellins. Some of these chemicals are phosphon D, amo-1618, cycocel, ancymidol and paclobutrazol (more inhibitors of GA biosynthesis can be found in ). During active growth, the plant will maintain gibberellin homeostasis by metabolizing most gibberellins by rapid hydroxylation to inactive conjugates. Active gibberellin A3 is degraded much slower which helps to explain the symptoms observed in the disease bakanae caused by the rice pathogen Gibberella fujikuroi. This pathogen produces large amounts of GA3 which it secretes. Inactive conjugates might be stored or translocated via the phloem and xylem before their release (activation) at the proper time and in the proper tissue. This pathway: GA12, the first true gibberellin is synthesized in plastids (see gibberellin A12 biosynthesis). It is then further oxidized in the cytosol to a wide range of gibberellins. Depending on the sequence of hydroxylation at the 3β- and 13-positions, parallel pathways branch from GA12 to the C19-GAs, the number and prevalence of these branch pathways varying from species to species. The presence of the early C3-hydroxylation branch pathway, a pathway originating from GA12 and leading to the hydroxylated C19 GA4 via formation of GA14 has been demonstrated in particular in the developing seedlings and endosperm of the pumpkin Cucurbita maxima [PMID 6126862, 9286114]. It was also shown that GA15 could be the subject of C3-hydroxylation, thereby linking the C-3 hydroxylation pathway to the gibberellin biosynthesis I (non C-3, non C-13 hydroxylation). Enzymes: The reactions of this pathway are catalyzed by 2-oxoglutarate-dependent dioxygenases. The first enzyme, gibberellin 3β-hydroxylase catalyzes the hydroxylation of the C-3 carbon of GA12 or GA15. These enzymes generally have broad spectrum of substrates and do not therefore specifically catalyze the early C-3 hydroxylation but also the 3β-hydroxylation reactions of late C-3 hydroxylation pathways. (Note: one pumpkin enzyme encoded by G-9087, however, was shown to specifically catalyze the late C-3 hydroxylation of GA9 to GA4). Gibberellin 20-oxidase, catalyzes the removal of C-20, thereby forming the C19-skeleton in GA4. This enzyme performs the sequential oxidation of C-20 to the alcohol and aldehyde, followed by the removal of the C atom through formation of the 4, 10-lactone ring. The alcohol intermediates (GA15 and GA37) must be in their open lactone form (free alcohol) to be catalyzed by the enzyme. Those gibberellins are however extracted from plants in their closed δ-lactone form (gibberellin A15 (closed lactone form) and gibberellin A37 (closed lactone form)) which is no longer oxidized by GA20-oxidases. Although it is not certain whether this form occurs naturally in planta or is an artifact of the extraction procedure, it is interesting to note that spinach cell-free extracts contain an enzyme able to catalyze the conversion of the δ-lactone form to some free alcohol forms.
